# RNA biosynthesis > DNA-dependent RNA polymerase (Pol) complexes > Pol II catalytic components > subunit 1

Organism: Utricularia gibba
Source: MapMan bin assignment (PLAZA 5.0)

Genes assigned to this bin (1):
- unitig_0.g552

Identifier: 15.1.2.1
Parent bin: RNA biosynthesis > DNA-dependent RNA polymerase (Pol) complexes > Pol II catalytic components
